A KEGG organism pathway
Organism: Osmerus eperlanus (European smelt) (Eukaryotes > Animals > Fishes > other Teleostei)
Genes are placed on KEGG's reference pathway by orthology. The organism may not use every step.

Reactions
  Phenylpyruvate <=> L-Phenylalanine. L-Phenylalanine + 2-Oxoglutarate <=> Phenylpyruvate + L-Glutamate (R00694, EC 2.6.1.1, 2.6.1.5). Catalysed by tyrosine aminotransferase: tat (134020888); aspartate aminotransferase, cytoplasmic: got1l1 (134011916), 134016342, got1 (134021975); aspartate aminotransferase, mitochondrial: 134027867.
  Phenylacetaldehyde <=> Phenylacetic acid. Phenylacetaldehyde + NAD+ + H2O <=> Phenylacetic acid + NADH + H+ (R02536, EC 1.2.1.5). Catalysed by aldehyde dehydrogenase (NAD(P)+): aldh3b1 (134011734), aldh3b4 (134015304).
  Phenylacetaldehyde <=> Phenylacetic acid. Phenylacetaldehyde + NADP+ + H2O <=> Phenylacetic acid + NADPH + H+ (R02537, EC 1.2.1.5). Catalysed by aldehyde dehydrogenase (NAD(P)+): aldh3b1, aldh3b4.
  Phenylpyruvate <=> 2-Hydroxy-3-phenylpropenoate (R01378, EC 5.3.2.1). Catalysed by phenylpyruvate tautomerase: mif (134032319), 134032681.
  L-Phenylalanine => Phenylpyruvate. L-Phenylalanine + H2O + Oxygen <=> Phenylpyruvate + Ammonia + Hydrogen peroxide (R00689, EC 1.4.3.2). Catalysed by L-amino-acid oxidase: il4i1 (134028718).
  L-Phenylalanine => Phenethylamine. L-Phenylalanine <=> Phenethylamine + CO2 (R00699, EC 4.1.1.28). Catalysed by aromatic-L-amino-acid/L-tryptophan decarboxylase: ddc (134024082).
  Phenethylamine <=> Phenylacetaldehyde. Phenethylamine + Oxygen + H2O <=> Phenylacetaldehyde + Ammonia + Hydrogen peroxide (R02613, EC 1.4.3.21, 1.4.3.4). Catalysed by monoamine oxidase: maoa (134017470), si:ch211-127i16.2 (134039053); primary-amine oxidase: aoc2 (134009119).
  L-Phenylalanine => L-Tyrosine. Tetrahydrobiopterin + L-Phenylalanine + Oxygen <=> Dihydrobiopterin + L-Tyrosine + H2O (R01795, EC 1.14.16.1). Catalysed by phenylalanine-4-hydroxylase: pah (134037644).

This pathway is Phenylalanine metabolism - Osmerus eperlanus (European smelt).
KEGG pathway oep00360
Class: Metabolism > Amino acid metabolism
